RNA polymerase - Flavobacterium sp. GSB-24
KEGG pathway flf03020
Organism: Flavobacterium sp. GSB-24 (Prokaryotes > Bacteria > Bacteroidota > Flavobacterium)
Projected from a reference pathway through KEGG orthologs, so not all of it need apply to this organism.
Only part of this genome's gene assignments is listed here.
Class: Genetic Information Processing > Transcription

[Genes]
rpoA (FLGSB24_03510): DNA-directed RNA polymerase subunit alpha [K03040; EC 2.7.7.6]
rpoB (FLGSB24_17730): DNA-directed RNA polymerase subunit beta [K03043; EC 2.7.7.6]
rpoC (FLGSB24_17740): DNA-directed RNA polymerase subunit beta' [K03046; EC 2.7.7.6]
